Tetrahydrofolate interconversion in Marinobacter nauticus

Class: One-carbon metabolism. Proteins placed by automatic annotation (unreviewed entries).

Member: glycine hydroxymethyltransferase (EC 2.1.2.1). Genes: glyA (BEE62_15685, A0A1M2UT43)
  (6R)-5,10-methylene-5,6,7,8-tetrahydrofolate + glycine + H2O = (6S)-5,6,7,8-tetrahydrofolate + L-serine [RHEA:15481]
Member: methylenetetrahydrofolate reductase (NADH) (EC 1.5.1.54); methylenetetrahydrofolate reductase [NAD(P)H] (EC 1.5.1.20). Genes: BEE62_04790 (A0A1M2UVY7)
  (6S)-5-methyl-5,6,7,8-tetrahydrofolate + NAD(+) = (6R)-5,10-methylene-5,6,7,8-tetrahydrofolate + NADH + H(+) [RHEA:19821]
Member: methenyltetrahydrofolate cyclohydrolase (EC 3.5.4.9); methylenetetrahydrofolate dehydrogenase (NADP(+)) (EC 1.5.1.5). Genes: folD (BEE62_12020, A0A1M2UZJ6)
  (6R)-5,10-methenyltetrahydrofolate + H2O = (6R)-10-formyltetrahydrofolate + H(+) [RHEA:23700]
  (6R)-5,10-methylene-5,6,7,8-tetrahydrofolate + NADP(+) = (6R)-5,10-methenyltetrahydrofolate + NADPH [RHEA:22812]
